Glyoxylate and dicarboxylate metabolism in Collinsella aerofaciens ERR1022300
Subsystem of AGORA2 Collinsella aerofaciens ERR1022300, a genome-scale metabolic model of Collinsella aerofaciens ERR1022300, version 2.01. It holds 4 reactions and 6 genes.

1. Formate Dehydrogenase, EC 1.2.1.2
   Formate + NAD+ => CO2 + NADH  (cytosol)
   Genes: ERR1022300.contigs.RAST.CDS.604
   Rhea 15988; KEGG R00519; MetaNetX MNXR99475

2. Glyoxylate Oxidase
   glyoxylate + H2O + NAD+ => 2 H+ + NADH + oxalate(2-)  (cytosol)
   Genes: ERR1022300.contigs.RAST.CDS.543 or ERR1022300.contigs.RAST.CDS.53
   MetaNetX MNXR100304

3. lacaldehyde reductase (S-propane-1,2-diol forming), EC 1.1.1.77
   H+ + (S)-lactaldehyde + NADH <=> (S)-propane-1,2-diol + NAD+  (cytosol)
   Genes: ERR1022300.contigs.RAST.CDS.1140
   Rhea 15936; KEGG R02258; MetaNetX MNXR95714

4. Phosphoglycolate Phosphatase, EC 3.1.3.18
   2-phosphonatoglycolate(3-) + H2O => glycolate + phosphate  (cytosol)
   Genes: ERR1022300.contigs.RAST.CDS.1681 or ERR1022300.contigs.RAST.CDS.1084
   MetaNetX MNXR4193